UDP-alpha-D-xylose biosynthesis in Strongyloides papillosus

Class: Nucleotide-sugar biosynthesis. Proteins placed by automatic annotation (unreviewed entries).

Sub-pathway: UDP-alpha-D-xylose from UDP-alpha-D-glucuronate
Step 1 of 1: UDP-glucuronate decarboxylase (EC 4.1.1.35). Genes: A0A0N5C7G5
  UDP-alpha-D-glucuronate + H(+) = UDP-alpha-D-xylose + CO2 [RHEA:23916]
